Organism: Eisenbergiella massiliensis. Proteins placed by automatic annotation (unreviewed entries).

Sub-pathway: 2-oxobutanoate from L-threonine
Step 1 of 1: threonine ammonia-lyase (EC 4.3.1.19). Genes: DXC51_18645 (A0A3E3I0N5)
  L-threonine = 2-oxobutanoate + NH4(+) [RHEA:22108]

Sub-pathway: L-isoleucine from 2-oxobutanoate
Step 1 of 4: acetolactate synthase (EC 2.2.1.6). Genes: ilvB (DXC51_28435, A0A3E3HUX8), ilvN (DXC51_24355, A0A3E3HWX7), ilvB (DXC51_24360, A0A3E3HWZ3), ilvB (DXC51_16620, A0A3E3I1V2), DXC51_16630 (A0A3E3I9P6), DXC51_16625 (A0A3E3I9R5)
  2 pyruvate + H(+) = (2S)-2-acetolactate + CO2 [RHEA:25249]
Step 2 of 4: ketol-acid reductoisomerase (NADP(+)) (EC 1.1.1.86); ketol-acid reductoisomerase [NAD(P)(+)] (EC 1.1.1.383). Genes: ilvC (DXC51_16635, A0A3E3I9M2)
  (2R)-2,3-dihydroxy-3-methylbutanoate + NADP(+) = (2S)-2-acetolactate + NADPH + H(+) [RHEA:22068]
  (2R,3R)-2,3-dihydroxy-3-methylpentanoate + NADP(+) = (S)-2-ethyl-2-hydroxy-3-oxobutanoate + NADPH + H(+) [RHEA:13493]
Step 3 of 4: dihydroxy-acid dehydratase (EC 4.2.1.9). Genes: ilvD (DXC51_28430, A0A3E3HUX3)
  (2R)-2,3-dihydroxy-3-methylbutanoate = 3-methyl-2-oxobutanoate + H2O [RHEA:24809]
  (2R,3R)-2,3-dihydroxy-3-methylpentanoate = (S)-3-methyl-2-oxopentanoate + H2O [RHEA:27694]
Step 4 of 4: branched-chain-amino-acid transaminase (EC 2.6.1.42). Genes: DXC51_10470 (A0A3E3J2M8)
  L-leucine + 2-oxoglutarate = 4-methyl-2-oxopentanoate + L-glutamate [RHEA:18321]
  L-valine + 2-oxoglutarate = 3-methyl-2-oxobutanoate + L-glutamate [RHEA:24813]
  L-isoleucine + 2-oxoglutarate = (S)-3-methyl-2-oxopentanoate + L-glutamate [RHEA:24801]

Pathway: L-isoleucine biosynthesis (amino-acid biosynthesis) in Eisenbergiella massiliensis.
